MapMan bin: Solute transport > channels > MCU calcium uniporter complex > regulatory component MICU
Species: Oryza sativa Japonica Group
Database: MapMan bin assignment (MapMan store resource 541)
Identifier: 24.3.15.2
Parent bin: Solute transport > channels > MCU calcium uniporter complex

Genes assigned to this bin (2):
- LOC4336319 (calcium uptake protein, mitochondrial)
- LOC4329968 (calcium uptake protein, mitochondrial)
